Organism: Candidatus Regiella insecticola 5.15. Proteins placed by automatic annotation (unreviewed entries).

Sub-pathway: carbamoyl phosphate from bicarbonate
Step 1 of 1: carbamoyl-phosphate synthase (glutamine-hydrolyzing) (EC 6.3.5.5). Genes: carA (Rin_00023420, G2H2N4)
  hydrogencarbonate + L-glutamine + 2 ATP + H2O = carbamoyl phosphate + L-glutamate + 2 ADP + phosphate + 2 H(+) [RHEA:18633]
  L-glutamine + H2O = L-glutamate + NH4(+) [RHEA:15889]
Step 1 of 1: carbamoyl-phosphate synthase (glutamine-hydrolyzing) (EC 6.3.5.5); carbamoyl-phosphate synthase (ammonia) (EC 6.3.4.16). Genes: carB (Rin_00023430, G2H2N5)
  hydrogencarbonate + L-glutamine + 2 ATP + H2O = carbamoyl phosphate + L-glutamate + 2 ADP + phosphate + 2 H(+) [RHEA:18633]
  hydrogencarbonate + NH4(+) + 2 ATP = carbamoyl phosphate + 2 ADP + phosphate + 2 H(+) [RHEA:18029]

Not placed at a step:
Other members. Genes: argR (Rin_00008750, G2GYL4)

Pathway: L-arginine biosynthesis (amino-acid biosynthesis) in Candidatus Regiella insecticola 5.15.
